Threonine and Lysine Metabolism in Oceanicaulis alexandrii DSM 11625
Subsystem of EMBL GEMs Oceanicaulis alexandrii DSM 11625, a genome-scale metabolic model of Oceanicaulis alexandrii DSM 11625. It holds 11 reactions and 13 genes.
The model file names no subsystems; reactions are grouped by the subsystem or pathway that their identifiers have in BiGG, VMH, KEGG or MetaCyc, so a group may be only a fragment of its pathway.

1. Aspartate kinase, EC 2.7.2.4
   L-Aspartate + ATP <=> 4-Phospho-L-aspartate + ADP  (cytosol)
   Genes: WP_022700288.1 or WP_040705570.1

2. Aspartate-semialdehyde dehydrogenase, EC 1.2.1.11
   L-Aspartate 4-semialdehyde + NADP+ + Phosphate <=> 4-Phospho-L-aspartate + H+ + NADPH  (cytosol)
   Genes: WP_022700692.1

3. L-allo-threonine dehydrogenase, EC 1.1.1.381
   L-Allo-threonine + NADP+ <=> L-2-Amino-3-oxobutanoate + H+ + NADPH  (cytosol)
   Genes: WP_028284694.1

4. Homoserine dehydrogenase (NADPH), EC 1.1.1.3
   L-Homoserine + NADP+ <=> L-Aspartate 4-semialdehyde + H+ + NADPH  (cytosol)
   Genes: WP_022700587.1 or WP_040705570.1

5. Dihydrodipicolinate synthase
   L-Aspartate 4-semialdehyde + Pyruvate => 2,3-Dihydrodipicolinate + H+ + 2 H2O  (cytosol)
   Genes: WP_022702165.1

6. Dihydrodipicolinate reductase (NADPH), EC 1.3.1.26
   2,3-Dihydrodipicolinate + H+ + NADPH => NADP+ + 2,3,4,5-Tetrahydrodipicolinate  (cytosol)
   Genes: WP_022700931.1

7. Tetrahydrodipicolinate succinylase, EC 2.3.1.117
   H2O + Succinyl-CoA + 2,3,4,5-Tetrahydrodipicolinate => CoA + N-Succinyl-2-L-amino-6-oxoheptanedioate  (cytosol)
   Genes: WP_022701428.1

8. Succinyldiaminopimelate transaminase, EC 2.6.1.17
   2-Oxoglutarate + N-Succinyl-LL-2,6-diaminoheptanedioate <=> L-Glutamate + N-Succinyl-2-L-amino-6-oxoheptanedioate  (cytosol)
   Genes: WP_022700266.1

9. Succinyl-diaminopimelate desuccinylase, EC 3.5.1.18
   H2O + N-Succinyl-LL-2,6-diaminoheptanedioate => LL-2,6-Diaminoheptanedioate + Succinate  (cytosol)
   Genes: WP_022701427.1

10. Diaminopimelate epimerase, EC 5.1.1.7
   LL-2,6-Diaminoheptanedioate <=> Meso-2,6-Diaminoheptanedioate  (cytosol)
   Genes: WP_022700897.1

11. Threonine synthase, EC 4.2.3.1
   H2O + O-Phospho-L-homoserine => Phosphate + L-Threonine  (cytosol)
   Genes: WP_022699931.1 or WP_022700589.1

Genes: WP_022700692.1, WP_022700288.1, WP_040705570.1, WP_028284694.1, WP_022700897.1, WP_022700931.1, WP_022702165.1, WP_022700587.1, WP_022701427.1, WP_022700266.1, WP_022701428.1, WP_022699931.1, WP_022700589.1